Pyruvate fermentation to lactate in Cryobacterium zongtaii

Class: Fermentation. Proteins placed by automatic annotation (unreviewed entries).

Sub-pathway: (S)-lactate from pyruvate
Step 1 of 1: L-lactate dehydrogenase (EC 1.1.1.27). Genes: ldh (C3B61_06530, A0A2S3ZIY6)
  (S)-lactate + NAD(+) = pyruvate + NADH + H(+) [RHEA:23444]
